Protein homeostasis > ubiquitin-proteasome system > ubiquitin-fold protein conjugation > RUB/NEDD8 conjugation (neddylation) > RUB activating E1 heterodimer > large component ECR1
Zea mays, MapMan bin assignment (PLAZA 5.0)

Identifier: 19.2.2.3.2.1
Parent bin: Protein homeostasis > ubiquitin-proteasome system > ubiquitin-fold protein conjugation > RUB/NEDD8 conjugation (neddylation) > RUB activating E1 heterodimer

Genes assigned to this bin (1):
- LOC100283559 (uncharacterized LOC100283559)
